Alpha-ribazole biosynthesis in Mycolicibacterium helvum

Class: Nucleoside biosynthesis. Proteins placed by automatic annotation (unreviewed entries).

Sub-pathway: alpha-ribazole from 5,6-dimethylbenzimidazole
Step 1 of 2: nicotinate-nucleotide--dimethylbenzimidazole phosphoribosyltransferase (EC 2.4.2.21). Genes: cobT (MHEL_58930, A0A7I7TF40)
  5,6-dimethylbenzimidazole + nicotinate beta-D-ribonucleotide = alpha-ribazole 5'-phosphate + nicotinate + H(+) [RHEA:11196]
